L-valine biosynthesis in Alkalicaulis satelles

Class: Amino-acid biosynthesis. Proteins placed by automatic annotation (unreviewed entries).

Sub-pathway: L-valine from pyruvate
Step 1 of 4: acetolactate synthase (EC 2.2.1.6). Genes: F1654_13190 (A0A5M6ZD61)
  2 pyruvate + H(+) = (2S)-2-acetolactate + CO2 [RHEA:25249]
Step 2 of 4: ketol-acid reductoisomerase (NADP(+)) (EC 1.1.1.86); ketol-acid reductoisomerase [NAD(P)(+)] (EC 1.1.1.383). Genes: ilvC (F1654_01060, A0A5M6ZLR5)
  (2R)-2,3-dihydroxy-3-methylbutanoate + NADP(+) = (2S)-2-acetolactate + NADPH + H(+) [RHEA:22068]
Step 2 of 4: ketol-acid reductoisomerase (NADP(+)) (EC 1.1.1.86); ketol-acid reductoisomerase [NAD(P)(+)] (EC 1.1.1.383). Genes: ilvC (F1654_13185, A0A5M6ZB56)
  (2R)-2,3-dihydroxy-3-methylbutanoate + NADP(+) = (2S)-2-acetolactate + NADPH + H(+) [RHEA:22068]
  (2R,3R)-2,3-dihydroxy-3-methylpentanoate + NADP(+) = (S)-2-ethyl-2-hydroxy-3-oxobutanoate + NADPH + H(+) [RHEA:13493]
Step 3 of 4: dihydroxy-acid dehydratase (EC 4.2.1.9). Genes: ilvD (F1654_13165, A0A5M6Z8N9)
  (2R,3R)-2,3-dihydroxy-3-methylpentanoate = (S)-3-methyl-2-oxopentanoate + H2O [RHEA:27694]
  (2R)-2,3-dihydroxy-3-methylbutanoate = 3-methyl-2-oxobutanoate + H2O [RHEA:24809]
Step 4 of 4: branched-chain-amino-acid transaminase (EC 2.6.1.42). Genes: ilvE (F1654_13205, A0A5M6ZFJ1)
  L-valine + 2-oxoglutarate = 3-methyl-2-oxobutanoate + L-glutamate [RHEA:24813]
  L-leucine + 2-oxoglutarate = 4-methyl-2-oxopentanoate + L-glutamate [RHEA:18321]
  L-isoleucine + 2-oxoglutarate = (S)-3-methyl-2-oxopentanoate + L-glutamate [RHEA:24801]
